# Lipid metabolism > fatty acid biosynthesis > acetyl-CoA carboxylation > polymeric acetyl-CoA carboxylase complex

Organism: Beta vulgaris
Source: MapMan bin assignment (PLAZA 5.0)

Lipid metabolism > fatty acid biosynthesis > acetyl-CoA carboxylation > polymeric acetyl-CoA carboxylase complex > carboxyltransferase subunit alpha (2):
EL10Ac1g00534 EL10Ac7g17118

Lipid metabolism > fatty acid biosynthesis > acetyl-CoA carboxylation > polymeric acetyl-CoA carboxylase complex > carboxyltransferase subunit beta (3):
EL10As12g24027, EL10As15g24119, EL10As1g23054

Lipid metabolism > fatty acid biosynthesis > acetyl-CoA carboxylation > polymeric acetyl-CoA carboxylase complex > BC-BCCP-BADC subcomplex (5):
EL10Ac1g01247, EL10Ac2g04911, EL10Ac8g19477, EL10Ac9g21939, EL10As5g23477

Identifier: 5.1.3.2
Parent bin: Lipid metabolism > fatty acid biosynthesis > acetyl-CoA carboxylation
Child terms with annotated genes: Lipid metabolism > fatty acid biosynthesis > acetyl-CoA carboxylation > polymeric acetyl-CoA carboxylase complex > carboxyltransferase subunit alpha (2); Lipid metabolism > fatty acid biosynthesis > acetyl-CoA carboxylation > polymeric acetyl-CoA carboxylase complex > carboxyltransferase subunit beta (3); Lipid metabolism > fatty acid biosynthesis > acetyl-CoA carboxylation > polymeric acetyl-CoA carboxylase complex > BC-BCCP-BADC subcomplex (5)
